Organism: Acetonema longum DSM 6540. Proteins placed by automatic annotation (unreviewed entries).

Member: glycine hydroxymethyltransferase (EC 2.1.2.1). Genes: glyA (ALO_09849, F7NIR7)
  (6R)-5,10-methylene-5,6,7,8-tetrahydrofolate + glycine + H2O = (6S)-5,6,7,8-tetrahydrofolate + L-serine [RHEA:15481]
Member: methylenetetrahydrofolate reductase (NADH) (EC 1.5.1.54); methylenetetrahydrofolate reductase [NAD(P)H] (EC 1.5.1.20). Genes: ALO_02666 (F7NER8)
  (6S)-5-methyl-5,6,7,8-tetrahydrofolate + NAD(+) = (6R)-5,10-methylene-5,6,7,8-tetrahydrofolate + NADH + H(+) [RHEA:19821]
Member: formate--tetrahydrofolate ligase (EC 6.3.4.3). Genes: fhs (ALO_06393, F7NGT7)
  (6S)-5,6,7,8-tetrahydrofolate + formate + ATP = (6R)-10-formyltetrahydrofolate + ADP + phosphate [RHEA:20221]
Member: methylenetetrahydrofolate dehydrogenase (NADP(+)) (EC 1.5.1.5); methenyltetrahydrofolate cyclohydrolase (EC 3.5.4.9). Genes: folD (ALO_06398, F7NGT8)
  (6R)-5,10-methylene-5,6,7,8-tetrahydrofolate + NADP(+) = (6R)-5,10-methenyltetrahydrofolate + NADPH [RHEA:22812]
  (6R)-5,10-methenyltetrahydrofolate + H2O = (6R)-10-formyltetrahydrofolate + H(+) [RHEA:23700]

Pathway: tetrahydrofolate interconversion (one-carbon metabolism) in Acetonema longum DSM 6540.
